Phosphatidylcholine biosynthesis in Rhynchosporium secalis

Class: Phospholipid metabolism. Proteins placed by automatic annotation (unreviewed entries).

Member: phosphatidylethanolamine N-methyltransferase (EC 2.1.1.17). Genes: RSE6_05858 (A0A1E1M8W7)
  a 1,2-diacyl-sn-glycero-3-phosphoethanolamine + S-adenosyl-L-methionine = a 1,2-diacyl-sn-glycero-3-phospho-N-methylethanolamine + S-adenosyl-L-homocysteine + H(+) [RHEA:11164]
Member: phosphatidyl-N-methylethanolamine N-methyltransferase (EC 2.1.1.71). Genes: RSE6_03018 (A0A1E1M1R6)
  a 1,2-diacyl-sn-glycero-3-phospho-N,N-dimethylethanolamine + S-adenosyl-L-methionine = a 1,2-diacyl-sn-glycero-3-phosphocholine + S-adenosyl-L-homocysteine + H(+) [RHEA:32739]
  a 1,2-diacyl-sn-glycero-3-phospho-N-methylethanolamine + S-adenosyl-L-methionine = a 1,2-diacyl-sn-glycero-3-phospho-N,N-dimethylethanolamine + S-adenosyl-L-homocysteine + H(+) [RHEA:32735]
